Organism: Petunia axillaris
Source: MapMan bin assignment (PLAZA 5.0)

Genes assigned to this bin (1):
- Peaxi162Scf00079g02332

MapMan bin: Coenzyme metabolism > tetrahydrofolate metabolism > tetrahydrofolate (THF) interconversions > 5,10-methenyl-THF synthetase
Identifier: 7.5.7.3
Parent bin: Coenzyme metabolism > tetrahydrofolate metabolism > tetrahydrofolate (THF) interconversions
